Path2Models BMID000000141976: Biosynthesis of type II polyketide backbone
Organism: Streptomyces flavogriseus (strain ATCC 33331 / DSM 40990 / IAF-45CD)
6 reactions and 5 genes.
The model assigns no subsystems; reactions are grouped by the KEGG pathway of their KEGG reaction, so a group may be only a fragment of its pathway. Arrows are two-way because the pipeline did not curate directions.

reaction | equation | compartment | EC | gene rule | PMID
R09258 | 8 CoA + 8 CO(2) + 3,5,7,9,11,13,15-Heptaoxo-hexadecanoyl-[acp] <-> 8 malonyl-CoA(5-) + holo-[acyl-carrier protein] | intracellular | 2.3.1.- | Sfla_5316 or Sfla_5317 or Sfla_5318 | -
R06635 | 7 CoA + 7 CO(2) + 3,5,7,9,11,13,15-Heptaoxo-hexadecanoyl-[acp] <-> acetyl-CoA(4-) + 7 malonyl-CoA(5-) + holo-[acyl-carrier protein] | intracellular | 2.3.1.- | Sfla_5316 or Sfla_5317 or Sfla_5318 | -
R06637 | 7 CoA + 7 CO(2) + 3,5,7,9,11,13,15-Heptaoxo-octadecanoyl-[acp] <-> butanoyl-CoA + 7 malonyl-CoA(5-) + holo-[acyl-carrier protein] | intracellular | 2.3.1.- | Sfla_5316 or Sfla_5317 or Sfla_5318 | -
R09259 | 3,5,7,9,11,13,15-Heptaoxo-hexadecanoyl-[acp] <-> 7,9,12-Octaketide intermediate 1 | intracellular | - | Sfla_5316 or Sfla_5317 or Sfla_5318 | -
R09262 | H(+) + 7,9,12-Octaketide intermediate 1 + NADPH <-> 7,9,12-Octaketide intermediate 2 + NADP(+) | intracellular | 1.1.1.- | Sfla_5324 | -
R09265 | 7,9,12-Octaketide intermediate 2 <-> 7,9,12-Octaketide intermediate 3 + 2 H2O | intracellular | 4.2.1.- | Sfla_5325 | -